EMBL GEMs Pseudoruegeria lutimaris DSM 25294: genome-scale metabolic model of Pseudoruegeria lutimaris DSM 25294
Built automatically with CarveMe from the RefSeq genome (Machado et al. 2018, PMID 30192979).

The model has 1746 reactions, 1226 metabolites and 1089 genes. Metabolites by compartment: cytosol 880, periplasm 197, extracellular space 149.
The model file names no subsystems; reactions are grouped by the subsystem or pathway that their identifiers have in BiGG, VMH, KEGG or MetaCyc, so a group may be only a fragment of its pathway.

Subsystems (reactions, genes):
- Exchange and demand reactions: 150, 0
- Alternate Carbon Metabolism: 137, 152
- Cofactor and Prosthetic Group Biosynthesis: 128, 114
- Glycerophospholipid metabolism: 118, 18
- Transport, Inner Membrane: 112, 111
- Nucleotide Salvage Pathway: 104, 60
- Cell Envelope Biosynthesis: 103, 44
- Transport, Outer Membrane Porin: 80, 4
- Transport: 64, 98
- Membrane Lipid Metabolism: 57, 36
- Inorganic Ion Transport and Metabolism: 37, 30
- Arginine and proline metabolism: 33, 36
- Murein Recycling: 29, 22
- Oxidative Phosphorylation: 25, 27
- Transport, extracellular: 23, 18
- Glycolysis / Gluconeogenesis: 23, 36
- Purine and Pyrimidine Biosynthesis: 21, 22
- Reactions with no subsystem: 20, 17
- Tyrosine, Tryptophan, and Phenylalanine Metabolism: 20, 29
- Transport, Outer Membrane: 19, 7
- Lysine metabolism: 17, 10
- Valine, leucine, and isoleucine metabolism: 16, 24
- Histidine metabolism: 16, 18
- Methionine Metabolism: 15, 14
- Lipopolysaccharide Biosynthesis / Recycling: 15, 10
- Threonine and Lysine Metabolism: 14, 19
- PHAs Metabolism: 14, 1
- Aromatic Compounds Degradation, B Ketoadipate pathway: 13, 10
- Pyruvate metabolism: 13, 18
- Carbohydrates and related molecules: 13, 11
- Amino acids and related molecules: 13, 9
- Cysteine Metabolism: 12, 19
- Folate Metabolism: 12, 14
- Citric Acid Cycle: 11, 18
- Nitrogen metabolism: 11, 15
- Pentose phosphate pathway: 11, 16
- Murein Biosynthesis: 11, 10
- Glycine and Serine Metabolism: 10, 16
- Alanine and Aspartate Metabolism: 8, 15
- Nucleotides and nucleic acids: 7, 6
- 4 hydroxyphenylacetate catabolism: 6, 9
- Tyrosine metabolism: 6, 8
- Lipids: 6, 5
- Vitamins and Cofactor Biosynthesis: 6, 4
- Central Metabolism: 6, 13
- Anaplerotic Reactions: 6, 8
- Methylglyoxal Metabolism: 5, 9
- Fatty acid synthesis: 5, 5
- Glutamate metabolism: 5, 12
- NAD Metabolism: 5, 3
- Aromatic Compound degradation: 4, 4
- Butanoate metabolism: 4, 3
- Valine, leucine and isoleucine degradation: 4, 2
- Fatty acid activation: 4, 4
- Glycine, serine, alanine, and threonine metabolism: 4, 4
- Aromatic Acid Breakdown: 3, 2
- Fatty Acid Degradation: 3, 5
- TCA cycle: 3, 4
- Amino Acid Metabolism: 3, 4
- Glycerolipid metabolism: 3, 6
- Sulfur metabolism: 3, 2
- Glycine, serine and threonine metabolism: 3, 4
- Energy Metabolism: 3, 9
- Pyrimidine catabolism: 3, 2
- Polyprenyl Metabolism: 3, 2
- Fructose and mannose metabolism: 3, 4
- Phosphate and sulfur: 3, 1
- Membrane bioenergetics: 3, 1
- Galactose metabolism: 3, 1
- Pyrimidine metabolism: 3, 2
- Pentose and glucuronate interconversions: 3, 2
- Propanoate metabolism: 2, 5
- Nucleotide Metabolism: 2, 2
- Nucleotides: 2, 2
- Thiamine metabolism: 2, 0
- Redox Metabolism: 2, 3
- Alternate Carbon and Nitrogen source, Amines and Polyamines Metabolism: 2, 2
- Aromatic Compounds Degradation, Toluene Pathway: 2, 2
- Other Amino Acid Metabolism: 2, 4
- Riboflavin metabolism: 2, 3
- Putative Transporters: 2, 0
- Glyoxylate and dicarboxylate metabolism: 2, 3
- Glyoxylate Metabolism: 2, 3
- Mannitol Metabolism: 2, 1
- Biomass and maintenance functions: 2, 3
- Gluconeogenesis: 2, 3
- Respiration: 2, 2
- Benzoate degradation: 1, 2
- Urea cycle and metabolism of amino groups: 1, 1
- Alternate Carbon, Butanediol Metabolism: 1, 4
- Purine metabolism (De novo): 1, 2
- Stickland Reaction: 1, 1
- Cellulose Metabolism: 1, 1
- Methane metabolism: 1, 2
- Wood Ljungadhl Pathway: 1, 1
- One carbon pool by folate: 1, 1
- Purine metabolism: 1, 1
- Glutathione metabolism: 1, 1
- Terpenoid backbone biosynthesis: 1, 2
- Citrate cycle (TCA cycle): 1, 1
- Fatty acid elongation: 1, 2
- Channel-type facilitator: 1, 6
- Starch and sucrose metabolism: 1, 2
- Inositol phosphate metabolism: 1, 1
- 1 2 Propanediol Catabolism: 1, 1
- Inositol Metabolism: 1, 1
- Nicotinate and nicotinamide metabolism: 1, 1
- Other: 1, 0
- Photorespiration/Glyoxylate Degredation: 1, 1
- Calvin cycle/Pentose phosphate pathway: 1, 0
- Vitamin B6 metabolism: 1, 1
- Pyridoxine Metabolism: 1, 1
- Carbon fixation: 1, 2
- Secondary transporters: 1, 0
- Glycogen and sucrose metabolism: 1, 1
- Alanine, aspartate and glutamate metabolism: 1, 2
- Oxidoreduction of electron transfer metabolites: 1, 1
- SUCC transport: 1, 1
- Cofactor and Prosthetic Group Metabolism: 1, 3
- Tryptophan metabolism: 1, 6
- UREA CYCLE: 1, 7
- Transport, ABC system: 1, 5

Biomass reaction Biomass reaction: 0.000215957 10-Formyltetrahydrofolate + 0.497466 L-Alanine + 0.000215957 S-Adenosyl-L-methionine + 0.286451 L-Arginine + 0.233442 L-Asparagine + 0.233442 L-Aspartate + 52.4155 ATP + 0.00504062 Calcium + 0.00504062 Chloride + 0.000557809 Coenzyme A + 9.68419e-05 Co2+ + 0.129292 CTP + 0.000686609 Cu2+ + 0.0886878 L-Cysteine + 0.0253397 DATP + 0.0261638 DCTP + 0.0261638 DGTP + 0.0253397 DTTP + 0.000215957 Flavin adenine dinucleotide oxidized + 0.00650293 Fe2+ + 0.00756142 Fe3+ + 0.254849 L-Glutamine + 0.254849 L-Glutamate + 0.59329 Glycine + 0.208303 GTP + 47.0666 H2O + 0.0917461 L-Histidine + 0.281354 L-Isoleucine + 0.189029 Potassium + 0.436303 L-Leucine + 0.332324 L-Lysine + 0.148832 L-Methionine + 0.00840103 Magnesium + 0.000215957 5,10-Methylenetetrahydrofolate + 0.000669178 Mn2+ + 9.68419e-05 Menaquinol 8 + 0.00177318 Nicotinamide adenine dinucleotide + 0.000432883 Nicotinamide adenine dinucleotide phosphate + 0.179414 L-Phenylalanine + 0.214074 L-Proline + 0.000215957 Pyridoxal 5'-phosphate + 0.000215957 Riboflavin + 0.208977 L-Serine + 0.004201 Sulfate + 0.000215957 5,6,7,8-Tetrahydrofolate + 0.000215957 Thiamine diphosphate + 0.245675 L-Threonine + 0.0550478 L-Tryptophan + 0.133541 L-Tyrosine + 0.0968419 Undecaprenyl-diphospho-N-acetylmuramoyl-(N-acetylglucosamine)-L-ala-D-glu-meso-2,6-diaminopimeloyl-D-ala-D-ala + 0.139553 UTP + 0.409798 L-Valine + 0.000330231 Zinc => 52.2462 ADP + 52.2462 H+ + 52.242 Phosphate + 0.749462 Diphosphate